Glycosaminoglycan-protein linkage region biosynthesis

Organism: Canis familiaris
Source: Reactome R-CFA-1971475; GO: glycosaminoglycan-protein linkage region biosynthetic process (GO:0120532)

Inferred computationally, by protein orthology, from the curated human pathway; names of forms and residue numbers follow that pathway's proteins.

Parent pathway: Glycosaminoglycan metabolism

PMID: 4139221, 17239764

Steps in order:

Step 1. UXS1 tetramer decarboxylates UDP-glucuronate to UDP-xylose
Inputs: UDP-GlcA + H+
Outputs: CO2 + UDP-Xyl
Location: Golgi lumen
Enzyme or catalyst: UXS1 tetramer [Golgi membrane], UDP-glucuronate decarboxylase activity (EC 4.1.1.35)
Where:
  UDP-GlcA = UDP-alpha-D-glucuronate(3-)
  UDP-Xyl = UDP-alpha-D-xylose(2-)
  UXS1 tetramer = complex of 4 UXS1:NAD+
  UXS1:NAD+ = complex of UXS1, NAD
PMID: 25521717, 22810237, 23656592, 11877387
Leads to: step 2

Step 2. XYLTs transfer Xyl to core protein
Inputs: GAG core proteins + UDP-Xyl
Outputs: UDP + (Xyl)1 (Ser)1 + H+
Location: Golgi lumen
Enzyme or catalyst: XYLT1, XYLT2 [Golgi membrane], protein xylosyltransferase activity (EC 2.4.2.26)
Where:
  GAG core proteins = any of AGRN(30-2068), GPC1, GPC2, GPC3(25-?), GPC4, GPC5(25-?), GPC6, SDC1, SDC3, SDC4, BCAN, BGN, CSPG4, CSPG5, DCN, NCAN, VCAN
  (Xyl)1 (Ser)1 = any of XylS-AGRN(30-2068), XylS-GPC1, XylS-GPC2, XylS-GPC3(25-?), XylS-GPC4, XylS-GPC5(25-?), XylS-GPC6, XylS-SDC1, XylS-SDC3, XylS-SDC4, XylS-BCAN, XylS-BGN, XylS-CSPG4, XylS-CSPG5, XylS-DCN, XylS-NCAN, XylS-VCAN
  XylS-AGRN(30-2068): with O-xylosyl-L-serine
  XylS-GPC1: with O-xylosyl-L-serine
  XylS-GPC2: with O-xylosyl-L-serine
  XylS-GPC3(25-?): with O-xylosyl-L-serine
  XylS-GPC4: with O-xylosyl-L-serine
  XylS-GPC5(25-?): with O-xylosyl-L-serine
  XylS-GPC6: with O-xylosyl-L-serine
  XylS-SDC1: with O-xylosyl-L-serine
  XylS-SDC3: with O-xylosyl-L-serine
  XylS-SDC4: with O-xylosyl-L-serine
  XylS-BCAN: with O-xylosyl-L-serine
  XylS-BGN: with O-xylosyl-L-serine
  XylS-CSPG4: with O-xylosyl-L-serine
  XylS-CSPG5: with O-xylosyl-L-serine
  XylS-DCN: with O-xylosyl-L-serine
  XylS-NCAN: with O-xylosyl-L-serine
  XylS-VCAN: with O-xylosyl-L-serine
  XYLT1, XYLT2 = any of XYLT1, XYLT2
PMID: 11099377, 15294915, 15461586, 17194707
Follows, from another pathway: SLC35B4 mediates the transport of UDP-xylose into the Golgi lumen (in Transport of nucleotide sugars)
Leads to: step 3

Step 3. Galactose is the second sugar added in the tetrasaccharide linker
Inputs: UDP-Gal + (Xyl)1 (Ser)1
Outputs: UDP + Gal-Xyl-proteins + H+
Location: Golgi lumen
Enzyme or catalyst: B4GALT7 [Golgi membrane], xylosylprotein 4-beta-galactosyltransferase activity (EC 2.4.1.133)
Where:
  UDP-Gal = UDP-alpha-D-galactose(2-)
  Gal-Xyl-proteins = any of Gal-Xyl-AGRN, Gal-Xyl-GPC1, Gal-Xyl-GPC2, Gal-Xyl-GPC3, Gal-Xyl-GPC4, Gal-Xyl-GPC5, Gal-Xyl-GPC6, Gal-Xyl-SDC1, Gal-Xyl-SDC3, Gal-Xyl-SDC4, Gal-Xyl-BCAN, Gal-Xyl-BGN, Gal-Xyl-CSPG4, Gal-Xyl-CSPG5, Gal-Xyl-DCN, Gal-Xyl-NCAN, Gal-Xyl-VCAN
  Gal-Xyl-AGRN: with O-xylosyl-L-serine
  Gal-Xyl-GPC1: with O-xylosyl-L-serine
  Gal-Xyl-GPC2: with O-xylosyl-L-serine
  Gal-Xyl-GPC3: with O-xylosyl-L-serine
  Gal-Xyl-GPC4: with O-xylosyl-L-serine
  Gal-Xyl-GPC5: with O-xylosyl-L-serine
  Gal-Xyl-GPC6: with O-xylosyl-L-serine
  Gal-Xyl-SDC1: with O-xylosyl-L-serine
  Gal-Xyl-SDC3: with O-xylosyl-L-serine
  Gal-Xyl-SDC4: with O-xylosyl-L-serine
  Gal-Xyl-BCAN: with O-xylosyl-L-serine
  Gal-Xyl-BGN: with O-xylosyl-L-serine
  Gal-Xyl-CSPG4: with O-xylosyl-L-serine
  Gal-Xyl-CSPG5: with O-xylosyl-L-serine
  Gal-Xyl-DCN: with O-xylosyl-L-serine
  Gal-Xyl-NCAN: with O-xylosyl-L-serine
  Gal-Xyl-VCAN: with O-xylosyl-L-serine
PMID: 10473568, 10506123
Follows, from another pathway: SLC35A2 exchanges UDP-Gal, UDP-GalNAc for UMP (in Transport of nucleotide sugars)
Leads to: step 4

Step 4. B3GALT6 transfers Gal to the tetrasaccharide linker
Inputs: UDP-Gal + Gal-Xyl-proteins
Outputs: UDP + H+ + Gal-Gal-Xyl-proteins
Location: Golgi lumen
Enzyme or catalyst: B3GALT6 [Golgi membrane], galactosylxylosylprotein 3-beta-galactosyltransferase activity (EC 2.4.1.134)
Where:
  Gal-Gal-Xyl-proteins = any of Gal-Gal-Xyl-AGRN, Gal-Gal-Xyl-GPC1, Gal-Gal-Xyl-GPC2, Gal-Gal-Xyl-GPC3, Gal-Gal-Xyl-GPC4, Gal-Gal-Xyl-GPC5, Gal-Gal-Xyl-GPC6, Gal-Gal-Xyl-SDC1, Gal-Gal-Xyl-SDC3, Gal-Gal-Xyl-SDC4, Gal-Gal-Xyl-BCAN, Gal-Gal-Xyl-BGN, Gal-Gal-Xyl-CSPG4, Gal-Gal-Xyl-CSPG5, Gal-Gal-Xyl-DCN, Gal-Gal-Xyl-NCAN, Gal-Gal-Xyl-VCAN
  Gal-Gal-Xyl-AGRN: with O-xylosyl-L-serine
  Gal-Gal-Xyl-GPC1: with O-xylosyl-L-serine
  Gal-Gal-Xyl-GPC2: with O-xylosyl-L-serine
  Gal-Gal-Xyl-GPC3: with O-xylosyl-L-serine
  Gal-Gal-Xyl-GPC4: with O-xylosyl-L-serine
  Gal-Gal-Xyl-GPC5: with O-xylosyl-L-serine
  Gal-Gal-Xyl-GPC6: with O-xylosyl-L-serine
  Gal-Gal-Xyl-SDC1: with O-xylosyl-L-serine
  Gal-Gal-Xyl-SDC3: with O-xylosyl-L-serine
  Gal-Gal-Xyl-SDC4: with O-xylosyl-L-serine
  Gal-Gal-Xyl-BCAN: with O-xylosyl-L-serine
  Gal-Gal-Xyl-BGN: with O-xylosyl-L-serine
  Gal-Gal-Xyl-CSPG4: with O-xylosyl-L-serine
  Gal-Gal-Xyl-CSPG5: with O-xylosyl-L-serine
  Gal-Gal-Xyl-DCN: with O-xylosyl-L-serine
  Gal-Gal-Xyl-NCAN: with O-xylosyl-L-serine
  Gal-Gal-Xyl-VCAN: with O-xylosyl-L-serine
PMID: 11551958, 9892646
Follows, from another pathway: SLC35A2 exchanges UDP-Gal, UDP-GalNAc for UMP (in Transport of nucleotide sugars)
Leads to: step 5

Step 5. B3GAT dimers transfer GlcA to tetrasaccharide linker
Inputs: UDP-GlcA + Gal-Gal-Xyl-proteins
Outputs: UDP + GlcA-Gal-Gal-Xyl-proteins + H+
Location: Golgi lumen
Enzyme or catalyst: B3GAT dimers [Golgi membrane], galactosylgalactosylxylosylprotein 3-beta-glucuronosyltransferase activity (EC 2.4.1.135)
Where:
  GlcA-Gal-Gal-Xyl-proteins = any of GlcA-Gal-Gal-Xyl-AGRN, GlcA-Gal-Gal-Xyl-GPC1, GlcA-Gal-Gal-Xyl-GPC2, GlcA-Gal-Gal-Xyl-GPC3, GlcA-Gal-Gal-Xyl-GPC4, GlcA-Gal-Gal-Xyl-GPC5, GlcA-Gal-Gal-Xyl-GPC6, GlcA-Gal-Gal-Xyl-SDC1, GlcA-Gal-Gal-Xyl-SDC3, GlcA-Gal-Gal-Xyl-SDC4, GlcA-Gal-Gal-Xyl-BCAN, GlcA-Gal-Gal-Xyl-BGN, GlcA-Gal-Gal-Xyl-CSPG4, GlcA-Gal-Gal-Xyl-CSPG5, GlcA-Gal-Gal-Xyl-DCN, GlcA-Gal-Gal-Xyl-NCAN, GlcA-Gal-Gal-Xyl-VCAN
  GlcA-Gal-Gal-Xyl-AGRN: with O-xylosyl-L-serine
  GlcA-Gal-Gal-Xyl-GPC1: with O-xylosyl-L-serine
  GlcA-Gal-Gal-Xyl-GPC2: with O-xylosyl-L-serine
  GlcA-Gal-Gal-Xyl-GPC3: with O-xylosyl-L-serine
  GlcA-Gal-Gal-Xyl-GPC4: with O-xylosyl-L-serine
  GlcA-Gal-Gal-Xyl-GPC5: with O-xylosyl-L-serine
  GlcA-Gal-Gal-Xyl-GPC6: with O-xylosyl-L-serine
  GlcA-Gal-Gal-Xyl-SDC1: with O-xylosyl-L-serine
  GlcA-Gal-Gal-Xyl-SDC3: with O-xylosyl-L-serine
  GlcA-Gal-Gal-Xyl-SDC4: with O-xylosyl-L-serine
  GlcA-Gal-Gal-Xyl-BCAN: with O-xylosyl-L-serine
  GlcA-Gal-Gal-Xyl-BGN: with O-xylosyl-L-serine
  GlcA-Gal-Gal-Xyl-CSPG4: with O-xylosyl-L-serine
  GlcA-Gal-Gal-Xyl-CSPG5: with O-xylosyl-L-serine
  GlcA-Gal-Gal-Xyl-DCN: with O-xylosyl-L-serine
  GlcA-Gal-Gal-Xyl-NCAN: with O-xylosyl-L-serine
  GlcA-Gal-Gal-Xyl-VCAN: with O-xylosyl-L-serine
  B3GAT dimers = any of B3GAT3:Mn2+ dimer, B3GAT1 dimer, B3GAT2 dimer
  B3GAT3:Mn2+ dimer = complex of 2 B3GAT3, 2 Mn2+
  B3GAT1 dimer = complex of 2 B3GAT1, Mn2+
  B3GAT2 dimer = complex of 2 B3GAT2, Mn2+
PMID: 12522689, 14993226, 9506957, 10842173
Leads to: step 6
Leads on, in another pathway, to: CSGALNACTs transfer GalNAc to CS linker glycan (in CS-GAG biosynthesis); EXTL3 dimer transfers GlcNAc to the GAG linker (in HS-GAG biosynthesis)

Step 6. FAM20B phosphorylates Xyl moiety
Inputs: ATP [cytosol] + GlcA-Gal-Gal-Xyl-proteins [Golgi lumen]
Outputs: H+ [Golgi lumen] + GlcA-Gal-Gal-XylP-proteins [Golgi lumen] + ADP [cytosol]
Enzyme or catalyst: FAM20B [Golgi membrane], phosphotransferase activity, alcohol group as acceptor (EC 2.7.1)
Where:
  GlcA-Gal-Gal-XylP-proteins = any of GlcA-Gal-Gal-XylP-AGRN, GlcA-Gal-Gal-XylP-BCAN, GlcA-Gal-Gal-XylP-BGN, GlcA-Gal-Gal-XylP-CSPG4, GlcA-Gal-Gal-XylP-CSPG5, GlcA-Gal-Gal-XylP-DCN, GlcA-Gal-Gal-XylP-GPC1, GlcA-Gal-Gal-XylP-GPC2, GlcA-Gal-Gal-XylP-GPC3, GlcA-Gal-Gal-XylP-GPC4, GlcA-Gal-Gal-XylP-GPC5, GlcA-Gal-Gal-XylP-GPC6, GlcA-Gal-Gal-XylP-NCAN, GlcA-Gal-Gal-XylP-SDC1, GlcA-Gal-Gal-XylP-SDC3, GlcA-Gal-Gal-XylP-SDC4, GlcA-Gal-Gal-XylP-VCAN
  GlcA-Gal-Gal-XylP-AGRN: with O-xylosyl-L-serine
  GlcA-Gal-Gal-XylP-BCAN: with O-xylosyl-L-serine
  GlcA-Gal-Gal-XylP-BGN: with O-xylosyl-L-serine
  GlcA-Gal-Gal-XylP-CSPG4: with O-xylosyl-L-serine
  GlcA-Gal-Gal-XylP-CSPG5: with O-xylosyl-L-serine
  GlcA-Gal-Gal-XylP-DCN: with O-xylosyl-L-serine
  GlcA-Gal-Gal-XylP-GPC1: with O-xylosyl-L-serine
  GlcA-Gal-Gal-XylP-GPC2: with O-xylosyl-L-serine
  GlcA-Gal-Gal-XylP-GPC3: with O-xylosyl-L-serine
  GlcA-Gal-Gal-XylP-GPC4: with O-xylosyl-L-serine
  GlcA-Gal-Gal-XylP-GPC5: with O-xylosyl-L-serine
  GlcA-Gal-Gal-XylP-GPC6: with O-xylosyl-L-serine
  GlcA-Gal-Gal-XylP-NCAN: with O-xylosyl-L-serine
  GlcA-Gal-Gal-XylP-SDC1: with O-xylosyl-L-serine
  GlcA-Gal-Gal-XylP-SDC3: with O-xylosyl-L-serine
  GlcA-Gal-Gal-XylP-SDC4: with O-xylosyl-L-serine
  GlcA-Gal-Gal-XylP-VCAN: with O-xylosyl-L-serine
PMID: 19473117, 31885391
Leads to: step 7

Step 7. PXYLP1 dephosphorylates Xyl moiety
Inputs: H2O + GlcA-Gal-Gal-XylP-proteins
Outputs: GlcA-Gal-Gal-Xyl-proteins + Pi
Location: Golgi lumen
Enzyme or catalyst: PXYLP1 [Golgi membrane], phosphatase activity (EC 3.1.3)
PMID: 31885391, 24425863

Members (27): AGRN, B3GALT6, B3GAT1, B3GAT2, B3GAT3, B4GALT7, BCAN, BGN, CSPG4, CSPG5, DCN, FAM20B, GPC1, GPC2, GPC3, GPC4, GPC5, GPC6, NCAN, PXYLP1, SDC1, SDC3, SDC4, UXS1, VCAN, XYLT1, XYLT2